Exchange and demand reactions in Clostridium saccharobutylicum DSM 13864
Subsystem of EMBL GEMs Clostridium saccharobutylicum DSM 13864, a genome-scale metabolic model of Clostridium saccharobutylicum DSM 13864. It holds 175 reactions.

Boundary reactions, extracellular space, both ways: D-Glucose; H2O; 1,4-alpha-D-glucan; H+; 2 Hydroxymethyl phenol; 2-Phosphoglycolate; L-Leucine; 3-Oxoadipate; L-alanine-D-glutamate-meso-2,6-diaminoheptanedioate; 4-Hydroxybenzaldehyde; 4-Hydroxybenzoate; L-Alanine; Chloride; 5-Methylthio-D-ribose; 6-Phospho-D-gluconate; Dextrin; Starch; L-Arabinose; 4-Aminobutanoate; Acetoacetate; Acetaldehyde; N-Acetyl-D-glucosamine; Acetate; Phosphate; Riboflavin; Ammonium; Adenine; Agmatine; 2-Oxoglutarate; L-Malate; D-Alanyl-D-alanine; D-Alanine; L-Glutamine; Glycine; L-Serine; L-Threonine; L-Arginine; Cys-Gly; Maltose; Maltotriose; N-Acetyl-D-glucosamine(anhydrous)N-Acetylmuramic acid; Fe3+; Arbutin; L-Lysine; L-Ascorbate; Arsenite; Arsenate; Potassium; L-Proline; Beta-Alanine; Cellobiose; Methanol; Alpha Methyl D glucoside; Beta Methylglucoside; Butyrate (n-C4:0); Benzaldehyde; Benzoate; Calcium; 1,5-Diaminopentane; Magnesium; Mn2+; Co2+; Zinc; Succinate; Formate; Oxalate; CO2; L-Carnitine; Cu2+; Cu+; O2; L-Cystathionine; L-Glutamate; Cytidine; Deoxycytidine; 2-Dehydro-3-deoxy-D-gluconate; D-Lactate; Deoxyribose; D-Serine; D-Galacturonate; Ethanolamine; Ethanol; H2; D-Fructose 6-phosphate; Fe2+; Folate; D-Fructose; Fumarate; D-Glucose 6-phosphate; D-Galactose; D-Glucosamine 6-phosphate; Reduced glutathione; D-Gluconate; D-Glucuronate; Beta-1,3/1,4-glucan (Barley, n=6, Glc beta1->3,4 Glc); Beta-1,3/1,4-glucan (Barley, n=4, Glc beta1->3,4 Glc); Glycerol 3-phosphate; D-Glyceraldehyde; Glycine betaine; Glycerol; Oxidized glutathione; Hydrogen peroxide; Guanine; Hydrogen sulfide; Protoheme; L-Histidine; 4-Hydroxyphenylacetate; Hydroquinone; Hypoxanthine; Taurine; L-Idonate; L-Isoleucine; Myo-Inositol; Alpha L Arabinan; Lactose; L-alanine-L-glutamate; Laminaribiose; Laminarin (n=30 repeat units, beta -1,3 glc); D-Mannose 6-phosphate; D-Mannose; Two linked disacharide pentapeptide murein units (uncrosslinked, middle of chain); Two disacharide linked murein units, pentapeptide crosslinked tetrapeptide (A2pm->D-ala) (middle of chain); Two disacharide linked murein units, pentapeptide corsslinked tripeptide (A2pm->A2pm) (middle of chain); Three linked disacharide pentapeptide murein units (uncrosslinked, middle of chain); Three disacharide linked murein units (pentapeptide crosslinked tetrapeptide (A2pm->D-ala) tetrapeptide corsslinked tetrapeptide (A2pm->D-ala)) (middle of chain); Two disacharide linked murein units, tetrapeptide corsslinked tetrapeptide (A2pm->D-ala) (middle of chain); Three disacharide linked murein units (tetrapeptide crosslinked tetrapeptide (A2pm->D-ala) & tetrapeptide corsslinked tetrapeptide (A2pm->D-ala)) (middle of chain); Two linked disacharide pentapeptide and tetrapeptide murein units (uncrosslinked, middle of chain); Two linked disacharide tetrapeptide murein units (uncrosslinked, middle of chain); Two linked disacharide tetrapeptide and tripeptide murein units (uncrosslinked, middle of chain); Two linked disacharide pentapeptide and tripeptide murein units (uncrosslinked, middle of chain); Melibiose; L-Methionine; Molybdate; Undecaprenyl-diphospho-N-acetylmuramoyl-(N-acetylglucosamine)-L-ala-D-glu-meso-2,6-diaminopimeloyl-D-ala-D-ala; Undecaprenyl diphosphate; Nitrite; Nitrate; Nitric oxide; Uridine; Undecaprenyl diphosphate galactose-rhamnose-mannose-abequose-acetyl; Propionate (n-C3:0); Putrescine; Pullulan (n=1200 repeat units, alpha-1,4 and alph-1,6 bounds); Pyruvate; Sulfate; Urate; L-Tryptophan; L-Valine; Raffinose.
Boundary reactions, extracellular space, both ways: Spermidine; Urea; D-Ribose; Salicin; D-Sorbitol; Sulfite; Sulfur; Sucrose; Thymidine; Toluene; Thiosulfate; Undecaprenyl phosphate; Uracil; Xanthine; Xylan (12 backbone units, 3 glcur side chain); Xylan (4 backbone units, 1 glcur side chain); Xylan (8 backbone units, 2 glcur side chain); Xylotriose; D-Xylose; Xylobiose.
Boundary reactions, cytosol, leaves the system: 4-Hydroxy-benzyl alcohol; 5'-deoxyribose; Molybdate; (2R,4S)-2-methyl-2,3,3,4-tetrahydroxytetrahydrofuran; Siroheme.